Organism: Sakesphorus luctuosus. Proteins placed by automatic annotation (unreviewed entries).

Sub-pathway: phosphatidylcholine from phosphocholine
Step 1 of 2: choline-phosphate cytidylyltransferase (EC 2.7.7.15). Genes: Pcyt1a (SAKLUC_R12188, A0A7K8Z4B1), Pcyt1b (SAKLUC_R08608, A0A7K8Z5X0)
  phosphocholine + CTP + H(+) = CDP-choline + diphosphate [RHEA:18997]

Not placed at a step:
Member. Genes: Pemt (SAKLUC_R03517, A0A7K8Y8S2)
  1,2-di-(9Z-octadecenoyl)-sn-glycero-3-phospho-N,N-dimethylethanolamine + S-adenosyl-L-methionine = 1,2-di-(9Z-octadecenoyl)-sn-glycero-3-phosphocholine + S-adenosyl-L-homocysteine + H(+) [RHEA:70623]
  1,2-di-(9Z,12Z,15Z-octadecatrienoyl)-sn-glycero-3-phospho-N-methylethanolamine + S-adenosyl-L-methionine = 1,2-di-(9Z,12Z,15Z-octadecatrienoyl)-sn-glycero-3-phospho-N,N-dimethylethanolamine + S-adenosyl-L-homocysteine + H(+) [RHEA:70755]
  1-hexadecanoyl-2-(4Z,7Z,10Z,13Z,16Z,19Z-docosahexaenoyl)-sn-glycero-3-phosphoethanolamine + S-adenosyl-L-methionine = 1-hexadecanoyl-2-(4Z,7Z,10Z,13Z,16Z,19Z-docosahexaenoyl)-sn-glycero-3-phospho-N-methylethanolamine + S-adenosyl-L-homocysteine + H(+) [RHEA:70763]
  1,2-di-(9Z,12Z,15Z-octadecatrienoyl)-sn-glycero-3-phospho-N,N-dimethylethanolamine + S-adenosyl-L-methionine = 1,2-di-(9Z,12Z,15Z-octadecatrienoyl)-sn-glycero-3-phosphocholine + S-adenosyl-L-homocysteine + H(+) [RHEA:70759]
  1,2-di-(9Z,12Z,15Z-octadecatrienoyl)-sn-glycero-3-phosphoethanolamine + S-adenosyl-L-methionine = 1,2-di-(9Z,12Z,15Z-octadecatrienoyl)-sn-glycero-3-phospho-N-methylethanolamine + S-adenosyl-L-homocysteine + H(+) [RHEA:70751]
  1,2-di-(9Z-octadecenoyl)-sn-glycero-3-phospho-N-methylethanolamine + S-adenosyl-L-methionine = 1,2-di-(9Z-octadecenoyl)-sn-glycero-3-phospho-N,N-dimethylethanolamine + S-adenosyl-L-homocysteine + H(+) [RHEA:46112]
  1,2-di-(9Z,12Z-octadecadienoyl)-sn-glycero-3-phospho-N-methylethanolamine + S-adenosyl-L-methionine = 1,2-di-(9Z,12Z-octadecadienoyl)-sn-glycero-3-phospho-N,N-dimethylethanolamine + S-adenosyl-L-homocysteine + H(+) [RHEA:70743]
  1,2-di-(9Z,12Z-octadecadienoyl)-sn-glycero-3-phospho-N,N-dimethylethanolamine + S-adenosyl-L-methionine = 1,2-di-(9Z,12Z-octadecadienoyl)-sn-glycero-3-phosphocholine + S-adenosyl-L-homocysteine + H(+) [RHEA:70747]
  1,2-di-(9Z,12Z-octadecadienoyl)-sn-glycero-3-phosphoethanolamine + S-adenosyl-L-methionine = 1,2-di-(9Z,12Z-octadecadienoyl)-sn-glycero-3-phospho-N-methylethanolamine + S-adenosyl-L-homocysteine + H(+) [RHEA:70739]
  1-hexadecanoyl-2-(4Z,7Z,10Z,13Z,16Z,19Z-docosahexaenoyl)-sn-glycero-3-phospho-N,N-dimethylethanolamine + S-adenosyl-L-methionine = 1-hexadecanoyl-2-(4Z,7Z,10Z,13Z,16Z,19Z-docosahexaenoyl)-sn-glycero-3-phosphocholine + S-adenosyl-L-homocysteine + H(+) [RHEA:70771]
  1,2-di-(9Z-octadecenoyl)-sn-glycero-3-phosphoethanolamine + S-adenosyl-L-methionine = 1,2-di-(9Z-octadecenoyl)-sn-glycero-3-phospho-N-methylethanolamine + S-adenosyl-L-homocysteine + H(+) [RHEA:70619]
  1-hexadecanoyl-2-(4Z,7Z,10Z,13Z,16Z,19Z-docosahexaenoyl)-sn-glycero-3-phospho-N-methylethanolamine + S-adenosyl-L-methionine = 1-hexadecanoyl-2-(4Z,7Z,10Z,13Z,16Z,19Z-docosahexaenoyl)-sn-glycero-3-phospho-N,N-dimethylethanolamine + S-adenosyl-L-homocysteine + H(+) [RHEA:70767]

Pathway: phosphatidylcholine biosynthesis (phospholipid metabolism) in Sakesphorus luctuosus.
